# KEGG_SYNTAXIN_7

Organism: Populus trichocarpa
Source: PlantGSEA

syntaxin 7

Genes (2):
- Potri.001G138500
- Potri.003G095300
